Nitrate reduction (assimilation) in Thalassovita mediterranea

Class: Nitrogen metabolism. Proteins placed by automatic annotation (unreviewed entries).

Other members. Genes: nasD (TM5383_02780, A0A0P1HEY0)
